MapMan bin: Cell wall organisation > hemicellulose > heteromannan > biosynthesis > mannan biosynthesis accessory protein
Species: Petunia axillaris
Database: MapMan bin assignment (PLAZA 5.0)
Identifier: 21.2.3.1.2
Parent bin: Cell wall organisation > hemicellulose > heteromannan > biosynthesis

Genes assigned to this bin (2):
- Peaxi162Scf00038g02520
- Peaxi162Scf00046g00053
